Organism: Echinicola vietnamensis DSM 17526. Proteins placed by automatic annotation (unreviewed entries).

Sub-pathway: 2-hydroxy-3-oxobutyl phosphate from D-ribulose 5-phosphate
Step 1 of 1: 3,4-dihydroxy-2-butanone-4-phosphate synthase (EC 4.1.99.12); GTP cyclohydrolase II (EC 3.5.4.25). Genes: ribBA (Echvi_3385, L0G455)
  D-ribulose 5-phosphate = (2S)-2-hydroxy-3-oxobutyl phosphate + formate + H(+) [RHEA:18457]
  GTP + 4 H2O = 2,5-diamino-6-hydroxy-4-(5-phosphoribosylamino)-pyrimidine + formate + 2 phosphate + 3 H(+) [RHEA:23704]

Sub-pathway: 5-amino-6-(D-ribitylamino)uracil from GTP
Step 2 of 4: diaminohydroxyphosphoribosylaminopyrimidine deaminase (EC 3.5.4.26); 5-amino-6-(5-phosphoribosylamino)uracil reductase (EC 1.1.1.193). Genes: Echvi_0964 (L0FX59)
  2,5-diamino-6-hydroxy-4-(5-phosphoribosylamino)-pyrimidine + H2O + H(+) = 5-amino-6-(5-phospho-D-ribosylamino)uracil + NH4(+) [RHEA:21868]
  5-amino-6-(5-phospho-D-ribitylamino)uracil + NADP(+) = 5-amino-6-(5-phospho-D-ribosylamino)uracil + NADPH + H(+) [RHEA:17845]

Sub-pathway: riboflavin from 2-hydroxy-3-oxobutyl phosphate and 5-amino-6-(D-ribitylamino)uracil
Step 1 of 2: 6,7-dimethyl-8-ribityllumazine synthase (EC 2.5.1.78). Genes: ribH (Echvi_1219, L0FXW7)
  (2S)-2-hydroxy-3-oxobutyl phosphate + 5-amino-6-(D-ribitylamino)uracil = 6,7-dimethyl-8-(1-D-ribityl)lumazine + phosphate + 2 H2O + H(+) [RHEA:26152]

Pathway: riboflavin biosynthesis (cofactor biosynthesis) in Echinicola vietnamensis DSM 17526.
